# Protein biosynthesis > ribosome biogenesis > small ribosomal subunit (SSU) > SSU processome > pre-40S ribosomal subunit nuclear assembly > assembly factor (RRP5)

Organism: Daucus carota
Source: MapMan bin assignment (PLAZA 5.0)

Genes assigned to this bin (1):
- DCAR_016871

Identifier: 17.1.3.2.1.9
Parent bin: Protein biosynthesis > ribosome biogenesis > small ribosomal subunit (SSU) > SSU processome > pre-40S ribosomal subunit nuclear assembly
